Tryptophan metabolism - Geobacillus genomosp. 3
KEGG pathway gjf00380
Organism: Geobacillus genomosp. 3 (Prokaryotes > Bacteria > Bacilli > Geobacillus)
Genes are placed on KEGG's reference pathway by orthology. The organism may not use every step.
Class: Metabolism > Amino acid metabolism

Reactions:
L-Formylkynurenine => L-Kynurenine. L-Formylkynurenine + H2O <=> Formate + L-Kynurenine (R01959, EC 3.5.1.9). Catalysed by arylformamidase: M493_12020.
2-Aminomuconate semialdehyde => 2-Aminomuconate. 2-Aminomuconate semialdehyde + NAD+ + H2O <=> 2-Aminomuconate + H+ + NADH (R03889, EC 1.2.1.32). Catalysed by aminomuconate-semialdehyde/2-hydroxymuconate-6-semialdehyde dehydrogenase: M493_17930.
3-Hydroxyanthranilate => Cinnavalininate. 2 3-Hydroxyanthranilate + 4 Oxygen <=> Cinnavalininate + 2 Superoxide + 2 Hydrogen peroxide + 2 H+ (R02670, EC 1.11.1.21). Catalysed by catalase-peroxidase: M493_08810.
Indole-3-acetaldehyde => Indole-3-acetate. Indole-3-acetaldehyde + NAD+ + H2O <=> Indole-3-acetate + NADH + H+ (R02678, EC 1.2.1.3). Catalysed by aldehyde dehydrogenase (NAD+): M493_09120, M493_10435.
L-Tryptophan => Indolepyruvate. L-Tryptophan + H2O + Oxygen <=> Indolepyruvate + Ammonia + Hydrogen peroxide (R00677, EC 1.4.3.2). Catalysed by L-amino-acid oxidase: M493_01785.
Formylanthranilate => Anthranilate. Formylanthranilate + H2O <=> Formate + Anthranilate (R00988, EC 3.5.1.9). Catalysed by arylformamidase: M493_12020.
3-Hydroxykynurenamine => 4,8-Dihydroxyquinoline. 3-Hydroxykynurenamine + Oxygen <=> 4,8-Dihydroxyquinoline + Ammonia + Hydrogen peroxide (R04907, EC 1.4.3.4). Catalysed by monoamine oxidase: M493_01785.
2-Oxoadipate => Glutaryl-CoA. 2-Oxoadipate + CoA + NAD+ <=> Glutaryl-CoA + CO2 + NADH + H+ (R01933, EC 1.2.1.-). Catalysed by dihydrolipoyl dehydrogenase: M493_05385, M493_12335; 2-oxoglutarate dehydrogenase E2 component (dihydrolipoamide succinyltransferase): M493_05190.
Crotonoyl-CoA => (S)-3-Hydroxybutanoyl-CoA. (S)-3-Hydroxybutanoyl-CoA <=> Crotonoyl-CoA + H2O (R03026, EC 4.2.1.17). Catalysed by enoyl-CoA hydratase: M493_10445.
Acetoacetyl-CoA => Acetyl-CoA. 2 Acetyl-CoA <=> CoA + Acetoacetyl-CoA (R00238, EC 2.3.1.9). Catalysed by acetyl-CoA C-acetyltransferase: M493_08560, M493_17765.
5-Hydroxy-N-formylkynurenine => 5-Hydroxykynurenine. 5-Hydroxy-N-formylkynurenine + H2O <=> 5-Hydroxykynurenine + Formate (R04911, EC 3.5.1.9). Catalysed by arylformamidase: M493_12020.
5-Hydroxykynurenamine => 4,6-Dihydroxyquinoline. 5-Hydroxykynurenamine + H2O + Oxygen <=> 4,6-Dihydroxyquinoline + Ammonia + Hydrogen peroxide + H2O (R04908, EC 1.4.3.4). Catalysed by monoamine oxidase: M493_01785.
Serotonin => 5-Hydroxyindoleacetaldehyde. Serotonin + H2O + Oxygen <=> 5-Hydroxyindoleacetaldehyde + Ammonia + Hydrogen peroxide (R02908, EC 1.4.3.4). Catalysed by monoamine oxidase: M493_01785.
5-Hydroxyindoleacetaldehyde => 5-Hydroxyindoleacetate. 5-Hydroxyindoleacetaldehyde + NAD+ + H2O <=> 5-Hydroxyindoleacetate + H+ + NADH (R04903, EC 1.2.1.3). Catalysed by aldehyde dehydrogenase (NAD+): M493_09120, M493_10435.
Tryptamine => Indole-3-acetaldehyde. Tryptamine + H2O + Oxygen <=> Indole-3-acetaldehyde + Ammonia + Hydrogen peroxide (R02173, EC 1.4.3.4). Catalysed by monoamine oxidase: M493_01785.

Compounds on the reference map, across all species:
Acetyl-CoA; L-Tryptophan; Anthranilate; 2-Oxoadipate; L-Kynurenine; Indolepyruvate; Acetoacetyl-CoA; Tryptamine; Indole; Glutaryl-CoA; 3-Hydroxyanthranilate; Indole-3-acetaldehyde; 5-Hydroxy-L-tryptophan; Serotonin; Crotonoyl-CoA; Indole-3-acetate; Indole-3-ethanol; N-Acetylserotonin; 7,8-Dihydroxykynurenate; (S)-3-Hydroxybutanoyl-CoA; 7,8-Dihydro-7,8-dihydroxykynurenate; 4-(2-Aminophenyl)-2,4-dioxobutanoate; Melatonin; 4-Hydroxy-2-quinolinecarboxylic acid; 2-Aminophenol; 2-Aminophenoxazin-3-one; N-Acetylisatin; 2-Aminomuconate; N-Acetylindoxyl; Xanthurenic acid; (Indol-3-yl)acetamide; L-Formylkynurenine; 2,3-Dihydroxyindole; Indole-3-acetaldehyde oxime; 3-Indoleacetonitrile; 3-Hydroxy-L-kynurenine; (Indol-3-yl)glycolaldehyde; gamma-Oxalocrotonate; 2-Formylaminobenzaldehyde; Quinolinate; 2-Aminomuconate semialdehyde; 2-Amino-3-carboxymuconate semialdehyde; 5-Hydroxyindoleacetaldehyde; 5-Hydroxyindoleacetate; 3-Hydroxykynurenamine; 4,8-Dihydroxyquinoline; 5-Hydroxykynurenamine; 4,6-Dihydroxyquinoline; Cinnavalininate; 5-(3'-Carboxy-3'-oxopropenyl)-4,6-dihydroxypicolinate; Formyl-N-acetyl-5-methoxykynurenamine; 6-Hydroxymelatonin; 3-Methylindolepyruvate; 4-(2-Amino-3-hydroxyphenyl)-2,4-dioxobutanoate; 5-Hydroxyindolepyruvate; Formyl-5-hydroxykynurenamine; 5-Hydroxy-N-formylkynurenine; 5-Hydroxykynurenine; 4-(2-Amino-5-hydroxyphenyl)-2,4-dioxobutanoate; Formylanthranilate; 5-(2'-Formylethyl)-4,6-dihydroxypicolinate; 5-(2'-Carboxyethyl)-4,6-dihydroxypicolinate; 5-(3'-Carboxy-3'-oxopropyl)-4,6-dihydroxypicolinate; Indoxyl; 5-Methoxytryptamine; 5-Methoxyindoleacetate; 6-Hydroxykynurenate; 8-Methoxykynurenate; 3-Methoxyanthranilate; 5-Hydroxyindoleacetylglycine; 3-Methyldioxyindole; 2-Formaminobenzoylacetate; Glucobrassicin; N-Methylserotonin; N-Methyltryptamine; Skatole; Picolinic acid; Indolylmethylthiohydroximate; Indolylmethyl-desulfoglucosinolate; S-(Indolylmethylthiohydroximoyl)-L-cysteine; N-Hydroxyl-tryptamine; (R)-(Indol-3-yl)lactate; 2-Oxoindole-3-acetate

Related pathways:
Glycolysis / Gluconeogenesis; Benzoate degradation; Phenylalanine, tyrosine and tryptophan biosynthesis; Aminobenzoate degradation; Nicotinate and nicotinamide metabolism
